(R)-pantothenate biosynthesis in Actinoplanes philippinensis

Class: Cofactor biosynthesis. Proteins placed by automatic annotation (unreviewed entries).

Sub-pathway: (R)-pantoate from 3-methyl-2-oxobutanoate
Step 1 of 2: 3-methyl-2-oxobutanoate hydroxymethyltransferase (EC 2.1.2.11). Genes: panB (SAMN05421541_102580, A0A1I2BXF9)
  (6R)-5,10-methylene-5,6,7,8-tetrahydrofolate + 3-methyl-2-oxobutanoate + H2O = 2-dehydropantoate + (6S)-5,6,7,8-tetrahydrofolate [RHEA:11824]
Step 2 of 2: 2-dehydropantoate 2-reductase (EC 1.1.1.169). Genes: SAMN05421541_105209 (A0A1I2F8I9), SAMN05421541_11835 (A0A1I2KQN1)
  (R)-pantoate + NADP(+) = 2-dehydropantoate + NADPH + H(+) [RHEA:16233]

Sub-pathway: beta-alanine from L-aspartate
Step 1 of 1: aspartate 1-decarboxylase (EC 4.1.1.11). Genes: panD (SAMN05421541_11284, A0A1I2JE99)
  L-aspartate + H(+) = beta-alanine + CO2 [RHEA:19497]

Sub-pathway: (R)-pantothenate from (R)-pantoate and beta-alanine
Step 1 of 1: pantoate--beta-alanine ligase (AMP-forming) (EC 6.3.2.1). Genes: panC (SAMN05421541_11283, A0A1I2JG82)
  (R)-pantoate + beta-alanine + ATP = (R)-pantothenate + AMP + diphosphate + H(+) [RHEA:10912]
